7-cyano-7-deazaguanine biosynthesis in Pelagimonas phthalicica

Class: Purine metabolism. Proteins placed by automatic annotation (unreviewed entries).

Member: 6-carboxytetrahydropterin synthase (EC 4.1.2.50). Genes: queD (TRP8649_03362, A0A238JF20)
  7,8-dihydroneopterin 3'-triphosphate + H2O = 6-carboxy-5,6,7,8-tetrahydropterin + triphosphate + acetaldehyde + 2 H(+) [RHEA:27966]
Member: 7-carboxy-7-deazaguanine synthase (EC 4.3.99.3). Genes: queE (TRP8649_03363, A0A238JEX5)
  6-carboxy-5,6,7,8-tetrahydropterin + H(+) = 7-carboxy-7-carbaguanine + NH4(+) [RHEA:27974]
Member: 7-cyano-7-deazaguanine synthase (EC 6.3.4.20). Genes: queC (TRP8649_03361, A0A238JEY8)
  7-carboxy-7-carbaguanine + NH4(+) + 2 ATP = 7-cyano-7-carbaguanine + 2 AMP + 2 diphosphate + 2 H(+) [RHEA:27982]
